A KEGG organism pathway
Organism: Ruoffia tabacinasalis (Prokaryotes > Bacteria > Bacilli > Ruoffia)
Projected from a reference pathway through KEGG orthologs, so not all of it need apply to this organism.
Only part of this genome's gene assignments is listed here.

Reactions
* 2-Hydroxy-2,4-pentadienoate => 4-Hydroxy-2-oxopentanoate. 2-Hydroxy-2,4-pentadienoate + H2O <=> 4-Hydroxy-2-oxopentanoate (R02601, EC 4.2.1.80). Catalysed by 2-keto-4-pentenoate hydratase: VQP54_04065.
* 4-Methylcatechol => 2-Hydroxy-5-methyl-cis,cis-muconic semialdehyde. 4-Methylcatechol + Oxygen <=> 2-Hydroxy-5-methyl-cis,cis-muconic semialdehyde (R05295, EC 1.13.11.2). Catalysed by catechol 2,3-dioxygenase: VQP54_07685.
* 2,3-Dihydroxytoluene => 2-Hydroxy-6-keto-2,4-heptadienoate. 2,3-Dihydroxytoluene + Oxygen <=> 2-Hydroxy-6-keto-2,4-heptadienoate (R04089, EC 1.13.11.2). Catalysed by catechol 2,3-dioxygenase: VQP54_07685.

The pathway described above: Xylene degradation - Ruoffia tabacinasalis
KEGG pathway rtf00622
Class: Metabolism > Xenobiotics biodegradation and metabolism
